Organism: Utricularia gibba
Source: MapMan bin assignment (PLAZA 5.0)

Genes assigned to this bin (1):
- unitig_46.g18366

MapMan bin: RNA biosynthesis > RNA polymerase II-dependent transcription > RNA polymerase-II assembly and nuclear import > assembly factor (RPAP3)
Identifier: 15.3.1.1
Parent bin: RNA biosynthesis > RNA polymerase II-dependent transcription > RNA polymerase-II assembly and nuclear import
